L-isoleucine biosynthesis in Filimonas effusa

Class: Amino-acid biosynthesis. Proteins placed by automatic annotation (unreviewed entries).

Sub-pathway: 2-oxobutanoate from L-threonine
Step 1 of 1: threonine ammonia-lyase (EC 4.3.1.19). Genes: ilvA (ESB13_11570, A0A4Q1D4N1)
  L-threonine = 2-oxobutanoate + NH4(+) [RHEA:22108]

Sub-pathway: L-isoleucine from 2-oxobutanoate
Step 1 of 4: acetolactate synthase (EC 2.2.1.6). Genes: ilvB (ESB13_11555, A0A4Q1D303), ilvN (ESB13_11560, A0A4Q1D559)
  2 pyruvate + H(+) = (2S)-2-acetolactate + CO2 [RHEA:25249]
Step 3 of 4: dihydroxy-acid dehydratase (EC 4.2.1.9). Genes: ilvD (ESB13_11550, A0A4Q1D319)
  (2R,3R)-2,3-dihydroxy-3-methylpentanoate = (S)-3-methyl-2-oxopentanoate + H2O [RHEA:27694]
  (2R)-2,3-dihydroxy-3-methylbutanoate = 3-methyl-2-oxobutanoate + H2O [RHEA:24809]
Step 4 of 4: branched-chain-amino-acid transaminase (EC 2.6.1.42). Genes: ESB13_20650 (A0A4V1M9J3)
  L-isoleucine + 2-oxoglutarate = (S)-3-methyl-2-oxopentanoate + L-glutamate [RHEA:24801]
  L-leucine + 2-oxoglutarate = 4-methyl-2-oxopentanoate + L-glutamate [RHEA:18321]
  L-valine + 2-oxoglutarate = 3-methyl-2-oxobutanoate + L-glutamate [RHEA:24813]

Not placed at a step:
Other members. Genes: ilvC (ESB13_11565, A0A4Q1D2Z8)
